Organism: Amborella trichopoda
Source: MapMan bin assignment (PLAZA 5.0)

Genes assigned to this bin (5):
ATR0712G030, ATR0712G078, ATR0712G152, ATR0751G141, ATR0820G104

MapMan bin: Cell cycle organisation > mitosis and meiosis > chromosome segregation > centromere assembly and maintenance > chromosome passenger complex (CPC) > component INCENP/WYRD
Identifier: 13.3.2.2.1.2
Parent bin: Cell cycle organisation > mitosis and meiosis > chromosome segregation > centromere assembly and maintenance > chromosome passenger complex (CPC)
